Organism: Arabidopsis thaliana
Source: MapMan bin assignment (PLAZA 5.0)

Genes assigned to this bin (1):
- MAD2 (DNA-binding HORMA family protein)

MapMan bin: Cell cycle organisation > mitosis and meiosis > sister chromatid separation > spindle assembly checkpoint machinery > checkpoint protein (MAD2)
Identifier: 13.3.4.5.4
Parent bin: Cell cycle organisation > mitosis and meiosis > sister chromatid separation > spindle assembly checkpoint machinery
